EMBL GEMs Orientia tsutsugamushi str Boryong: Glycine and Serine Metabolism
Organism: Orientia tsutsugamushi str Boryong
3 reactions and 2 genes.
The model file names no subsystems; reactions are grouped by the subsystem or pathway that their identifiers have in BiGG, VMH, KEGG or MetaCyc, so a group may be only a fragment of its pathway.

1. Glycine hydroxymethyltransferase, reversible, EC 2.1.2.1
   L-Serine + 5,6,7,8-Tetrahydrofolate <=> Glycine + H2O + 5,10-Methylenetetrahydrofolate  (cytosol)
   Genes: WP_011944361.1

2. Glycine C-acetyltransferase, EC 2.3.1.37
   Acetyl-CoA + Glycine <=> L-2-Amino-3-oxobutanoate + CoA  (cytosol)

3. L-serine deaminase, EC 4.3.1.19
   L-Serine => Ammonium + Pyruvate  (cytosol)
   Genes: WP_011944678.1

Genes: WP_011944361.1, WP_011944678.1